# Cell cycle organisation > DNA replication > elongation > DNA polymerase epsilon complex

Organism: Panicum hallii
Source: MapMan bin assignment (PLAZA 5.0)

Cell cycle organisation > DNA replication > elongation > DNA polymerase epsilon complex > catalytic component POL2/POLE1 (1):
- Pahal.1G243500

Cell cycle organisation > DNA replication > elongation > DNA polymerase epsilon complex > non-catalytic component Dpb2 (1):
Pahal.6G231600

Cell cycle organisation > DNA replication > elongation > DNA polymerase epsilon complex > non-catalytic component Dpb4 (1):
Pahal.2G132000

Identifier: 13.2.3.3
Parent bin: Cell cycle organisation > DNA replication > elongation
Child terms with annotated genes: Cell cycle organisation > DNA replication > elongation > DNA polymerase epsilon complex > catalytic component POL2/POLE1 (1); Cell cycle organisation > DNA replication > elongation > DNA polymerase epsilon complex > non-catalytic component Dpb2 (1); Cell cycle organisation > DNA replication > elongation > DNA polymerase epsilon complex > non-catalytic component Dpb4 (1)
